# Pyruvate metabolism - Mycobacterium paraintracellulare
KEGG pathway mir00620
Organism: Mycobacterium paraintracellulare (Prokaryotes > Bacteria > Actinomycetota > Mycobacterium)
Projected from a reference pathway through KEGG orthologs, so not all of it need apply to this organism.
Class: Metabolism > Carbohydrate metabolism

## Pyruvate oxidation, pyruvate => acetyl-CoA (module M00307, complete in this genome)
1. Pyruvate + Thiamin diphosphate => 2-(alpha-Hydroxyethyl)thiamine diphosphate. Pyruvate + Thiamin diphosphate <=> 2-(alpha-Hydroxyethyl)thiamine diphosphate + CO2 (R00014, EC 1.2.4.1). Catalysed by pyruvate dehydrogenase E1 component: OCQ_20940.
2. 2-(alpha-Hydroxyethyl)thiamine diphosphate + Enzyme N6-(lipoyl)lysine <=> [Dihydrolipoyllysine-residue acetyltransferase] S-acetyldihydrolipoyllysine + Thiamin diphosphate (R03270, EC 1.2.4.1). Catalysed by pyruvate dehydrogenase E1 component: OCQ_20940.
3. [Dihydrolipoyllysine-residue acetyltransferase] S-acetyldihydrolipoyllysine <=> Acetyl-CoA + Enzyme N6-(dihydrolipoyl)lysine. Acetyl-CoA + Enzyme N6-(dihydrolipoyl)lysine <=> CoA + [Dihydrolipoyllysine-residue acetyltransferase] S-acetyldihydrolipoyllysine (R02569, EC 2.3.1.12). Catalysed by pyruvate dehydrogenase E2 component (dihydrolipoyllysine-residue acetyltransferase): OCQ_21340.
* Alternative to steps 1-3: Pyruvate => Acetyl-CoA. Pyruvate + CoA + NAD+ <=> Acetyl-CoA + CO2 + NADH + H+ (R00209, EC 1.2.1.104). Catalysed by pyruvate dehydrogenase E1 component: OCQ_20940; dihydrolipoyl dehydrogenase: OCQ_46880; pyruvate dehydrogenase E2 component (dihydrolipoyllysine-residue acetyltransferase): OCQ_21340. Alternatively: 2 Reduced ferredoxin + Acetyl-CoA + CO2 + 2 H+ <=> 2 Oxidized ferredoxin + Pyruvate + CoA (R01196, EC 1.2.7.11). Catalysed by 2-oxoglutarate/2-oxoacid ferredoxin oxidoreductase subunit alpha: OCQ_15420; 2-oxoglutarate/2-oxoacid ferredoxin oxidoreductase subunit beta: OCQ_15430.
4. Enzyme N6-(dihydrolipoyl)lysine <=> Enzyme N6-(lipoyl)lysine. Enzyme N6-(dihydrolipoyl)lysine + NAD+ <=> Enzyme N6-(lipoyl)lysine + NADH + H+ (R07618, EC 1.8.1.4). Catalysed by dihydrolipoyl dehydrogenase: OCQ_46880.

## Phosphate acetyltransferase-acetate kinase pathway, acetyl-CoA => acetate (module M00579, complete in this genome)
1. Acetyl-CoA <=> Acetyl phosphate. Acetyl-CoA + Orthophosphate <=> CoA + Acetyl phosphate (R00230, EC 2.3.1.8). Catalysed by phosphate acetyltransferase: OCQ_47720.
2. Acetyl phosphate <=> Acetate. ATP + Acetate <=> ADP + Acetyl phosphate (R00315, EC 2.7.2.1). Catalysed by acetate kinase: OCQ_47710.

## CAM (Crassulacean acid metabolism), dark (module M00168, complete in this genome)
1. Phosphoenolpyruvate + CO2 => Oxaloacetate. Orthophosphate + Oxaloacetate <=> H2O + Phosphoenolpyruvate + CO2 (R00345, EC 4.1.1.31). Catalysed by phosphoenolpyruvate carboxylase: OCQ_32980.
2. Oxaloacetate <=> (S)-Malate. (S)-Malate + NAD+ <=> Oxaloacetate + NADH + H+ (R00342, EC 1.1.1.37). Catalysed by malate dehydrogenase: OCQ_12870.

## Further reactions
* Pyruvate <=> Phosphoenolpyruvate. ATP + Pyruvate + Orthophosphate <=> AMP + Phosphoenolpyruvate + Diphosphate (R00206, EC 2.7.9.1). Catalysed by pyruvate, orthophosphate dikinase: OCQ_11600, OCQ_16820.
* Pyruvate <=> Phosphoenolpyruvate. ATP + Pyruvate + H2O <=> AMP + Phosphoenolpyruvate + Orthophosphate (R00199, EC 2.7.9.2). Catalysed by pyruvate, water dikinase: OCQ_16790, OCQ_27810, OCQ_27880.
* Phosphoenolpyruvate => Pyruvate. ATP + Pyruvate <=> ADP + Phosphoenolpyruvate (R00200, EC 2.7.1.40). Catalysed by pyruvate kinase: OCQ_30790.
* Acetyl phosphate => Acetate. Acetyl phosphate + H2O <=> Acetate + Orthophosphate (R00317, EC 3.6.1.7). Catalysed by acylphosphatase: OCQ_37380.
* Acetate <=> Acetyl adenylate. ATP + Acetate <=> Diphosphate + Acetyl adenylate (R00316, EC 6.2.1.1). Catalysed by acetyl-CoA synthetase: OCQ_04080.
* Acetyl adenylate <=> Acetyl-CoA. Acetyl adenylate + CoA <=> AMP + Acetyl-CoA (R00236, EC 6.2.1.1). Catalysed by acetyl-CoA synthetase: OCQ_04080.
* Acetyl-CoA => Acetoacetyl-CoA. 2 Acetyl-CoA <=> CoA + Acetoacetyl-CoA (R00238, EC 2.3.1.9). Catalysed by acetyl-CoA C-acetyltransferase: OCQ_05610, OCQ_07390, OCQ_08610, OCQ_09200, OCQ_09570, OCQ_11060, OCQ_13750, OCQ_14030, OCQ_14300, OCQ_16500, OCQ_16520, OCQ_19740, OCQ_25370, OCQ_26940, OCQ_28900, OCQ_29260, OCQ_38900, OCQ_49270.
* Acetyl-CoA => (S)-Malate. (S)-Malate + CoA <=> Acetyl-CoA + H2O + Glyoxylate (R00472, EC 2.3.3.9). Catalysed by malate synthase: OCQ_25670.
* (S)-Malate <=> Pyruvate. (S)-Malate + NAD+ <=> Pyruvate + CO2 + NADH + H+ (R00214, EC 1.1.1.38). Catalysed by malate dehydrogenase (oxaloacetate-decarboxylating): OCQ_12880, OCQ_18500.
* Pyruvate => Oxaloacetate. ATP + Pyruvate + HCO3- <=> ADP + Orthophosphate + Oxaloacetate (R00344, EC 6.4.1.1). Catalysed by pyruvate carboxylase: OCQ_02980.
* Pyruvate => Acetate. Pyruvate + Ubiquinone + H2O <=> Acetate + Ubiquinol + CO2 (R03145, EC 1.2.5.1). Catalysed by pyruvate dehydrogenase (quinone): OCQ_40510.
* Acetyl-CoA => Malonyl-CoA. ATP + Acetyl-CoA + HCO3- <=> ADP + Orthophosphate + Malonyl-CoA (R00742, EC 6.4.1.2). Catalysed by acetyl-CoA carboxylase biotin carboxyl carrier protein: OCQ_41390; acetyl-CoA/propionyl-CoA/long-chain acyl-CoA carboxylase, biotin carboxylase, biotin carboxyl carrier protein: OCQ_42490; acetyl-CoA/propionyl-CoA carboxylase carboxyl transferase subunit: OCQ_20870.
* Acetyl-CoA => alpha-Isopropylmalate. alpha-Isopropylmalate + CoA <=> Acetyl-CoA + 3-Methyl-2-oxobutanoic acid + H2O (R01213, EC 2.3.3.13). Catalysed by 2-isopropylmalate synthase: OCQ_03470.
* Phosphoenolpyruvate => Pyruvate. Nucleoside triphosphate + Pyruvate <=> NDP + Phosphoenolpyruvate (R02320, EC 2.7.1.40). Catalysed by pyruvate kinase: OCQ_30790.
* Oxaloacetate <=> Phosphoenolpyruvate. GTP + Oxaloacetate <=> GDP + Phosphoenolpyruvate + CO2 (R00431, EC 4.1.1.32). Catalysed by phosphoenolpyruvate carboxykinase (GTP): OCQ_49890.
* Oxaloacetate <=> Phosphoenolpyruvate. ITP + Oxaloacetate <=> IDP + Phosphoenolpyruvate + CO2 (R00726, EC 4.1.1.32). Catalysed by phosphoenolpyruvate carboxykinase (GTP): OCQ_49890.
* (S)-Malate <=> Fumarate. (S)-Malate <=> Fumarate + H2O (R01082, EC 4.2.1.2). Catalysed by fumarate hydratase, class II: OCQ_11280.
* (S)-Malate <=> Oxaloacetate. (S)-Malate + FAD <=> Oxaloacetate + FADH2 (R01257, EC 1.1.5.4). Catalysed by malate dehydrogenase (quinone): OCQ_36560.
* (S)-Lactate => Pyruvate. (S)-Lactate + 2 Ferricytochrome c <=> Pyruvate + 2 Ferrocytochrome c + 2 H+ (R00196, EC 1.1.2.3). Catalysed by L-lactate dehydrogenase (cytochrome): OCQ_25290.
* (S)-Lactate => Acetate. (S)-Lactate + Oxygen <=> Acetate + CO2 + H2O (R00319, EC 1.13.12.4). Catalysed by lactate 2-monooxygenase: OCQ_37050, OCQ_43370.
* Ethanol <=> Acetaldehyde. Ethanol + NADP+ <=> Acetaldehyde + NADPH + H+ (R00746, EC 1.1.1.2). Catalysed by alcohol dehydrogenase (NADP+): OCQ_38590.
* Acetaldehyde <=> Acetyl-CoA. Acetaldehyde + CoA + NAD+ <=> Acetyl-CoA + NADH + H+ (R00228, EC 1.2.1.10). Catalysed by acetaldehyde dehydrogenase: OCQ_05510.
* Acetaldehyde <=> Acetate. Acetaldehyde + NAD+ + H2O <=> Acetate + NADH + H+ (R00710, EC 1.2.1.3). Catalysed by aldehyde dehydrogenase (NAD+): OCQ_06200, OCQ_08280, OCQ_11820, OCQ_12480, OCQ_14770, OCQ_16620, OCQ_17710, OCQ_20420, OCQ_28090, OCQ_28270, OCQ_29170, OCQ_35100, OCQ_49670, OCQ_50730, OCQ_51300.
* Acetaldehyde <=> Acetate. Acetaldehyde + NADP+ + H2O <=> Acetate + NADPH + H+ (R00711, EC 1.2.1.-). Catalysed by aldehyde dehydrogenase: OCQ_46920.
* Ethanol <=> Acetaldehyde. Ethanol + NAD+ <=> Acetaldehyde + NADH + H+ (R00754, EC 1.1.1.1). Catalysed by S-(hydroxymethyl)glutathione dehydrogenase / alcohol dehydrogenase: OCQ_06130, OCQ_19730; alcohol dehydrogenase, propanol-preferring: OCQ_25430.
* (R)-S-Lactoylglutathione => (R)-Lactate. (R)-S-Lactoylglutathione + H2O <=> Glutathione + (R)-Lactate (R01736, EC 3.1.2.6). Catalysed by hydroxyacylglutathione hydrolase: OCQ_34090.
* (R)-S-Lactoylglutathione <=> Methylglyoxal. (R)-S-Lactoylglutathione <=> Glutathione + Methylglyoxal (R02530, EC 4.4.1.5). Catalysed by lactoylglutathione lyase: OCQ_20280.

## Compounds on the reference map, across all species
Pyruvate; Acetyl-CoA; Acetate; Oxaloacetate; Succinate; Formate; Thiamin diphosphate; Phosphoenolpyruvate; Malonyl-CoA; Acetaldehyde; Fumarate; (S)-Malate; (S)-Lactate; Acetyl phosphate; (R)-Lactate; Acetoacetyl-CoA; (S)-Lactaldehyde; Ethanol; Methylglyoxal; (R)-Lactaldehyde; (R)-2-Hydroxybutane-1,2,4-tricarboxylate; (R)-2-Ethylmalate; alpha-Isopropylmalate; Acetylenedicarboxylate; (R)-S-Lactoylglutathione; 2-Hydroxyethylenedicarboxylate; 2-(alpha-Hydroxyethyl)thiamine diphosphate; Acetyl adenylate; 2-Propylmalate; Enzyme N6-(lipoyl)lysine; Enzyme N6-(dihydrolipoyl)lysine; [Dihydrolipoyllysine-residue acetyltransferase] S-acetyldihydrolipoyllysine

## Modules complete in this genome
* Phosphate acetyltransferase-acetate kinase pathway, acetyl-CoA => acetate (M00579)
* CAM (Crassulacean acid metabolism), dark (M00168)
* Pyruvate oxidation, pyruvate => acetyl-CoA (M00307)

## Related pathways
* Glycolysis / Gluconeogenesis; Citrate cycle (TCA cycle); Fatty acid biosynthesis; Alanine, aspartate and glutamate metabolism; Glycine, serine and threonine metabolism; Valine, leucine and isoleucine biosynthesis; Lysine biosynthesis; Glyoxylate and dicarboxylate metabolism; Propanoate metabolism; Butanoate metabolism; Nicotinate and nicotinamide metabolism; Biosynthesis of enediyne antibiotics
